Organism: Acaromyces ingoldii. Proteins placed by automatic annotation (unreviewed entries).

Sub-pathway: L-serine from 3-phospho-D-glycerate
Step 2 of 3: phosphoserine transaminase (EC 2.6.1.52). Genes: FA10DRAFT_255607 (A0A316YFD3)
  O-phospho-L-serine + 2-oxoglutarate = 3-phosphooxypyruvate + L-glutamate [RHEA:14329]
  4-(phosphooxy)-L-threonine + 2-oxoglutarate = (R)-3-hydroxy-2-oxo-4-phosphooxybutanoate + L-glutamate [RHEA:16573]

Pathway: L-serine biosynthesis (amino-acid biosynthesis) in Acaromyces ingoldii.
